N(7)-methylguanine-tRNA biosynthesis in Mesorhizobium sanjuanii

Class: tRNA modification. Proteins placed by automatic annotation (unreviewed entries).

Member: tRNA (guanine(46)-N(7))-methyltransferase (EC 2.1.1.33). Genes: trmB (CN311_14090, A0A2A6FGB0)
  guanosine(46) in tRNA + S-adenosyl-L-methionine = N(7)-methylguanosine(46) in tRNA + S-adenosyl-L-homocysteine [RHEA:42708]
